Organism: Salvia bowleyana
Source: MapMan bin assignment (PLAZA 5.0)

Subunit alpha (2):
SalBow4G2890 SalBow4G3187

Subunit beta (2):
SalBow1G2134, SalBow3G3373

MapMan bin: Protein homeostasis > protein quality control > ribosome-associated chaperone activities > NAC chaperone heterodimer
Identifier: 19.1.2.1
Parent bin: Protein homeostasis > protein quality control > ribosome-associated chaperone activities
Child terms with annotated genes: Protein homeostasis > protein quality control > ribosome-associated chaperone activities > NAC chaperone heterodimer > subunit alpha (2); Protein homeostasis > protein quality control > ribosome-associated chaperone activities > NAC chaperone heterodimer > subunit beta (2)
